A KEGG organism pathway
Organism: Bacillus glycinifermentans (Prokaryotes > Bacteria > Bacilli > Bacillus)
Genes are placed on KEGG's reference pathway by orthology. The organism may not use every step.

## Genes
- flgB (BGLY_1833): flagellar basal-body rod protein FlgB [K02387]
- flgC (BGLY_1834): flagellar basal-body rod protein FlgC [K02388]
- flgD (BGLY_1843): flagellar basal-body rod modification protein FlgD [K02389]
- BGLY_1844: flagellar hook protein FlgE [K02390]
- flhO (BGLY_4281): flagellar basal-body rod protein FlgF [K02391]
- flhP (BGLY_4280): flagellar basal-body rod protein FlgG [K02392]
- BGLY_4181: flagellar hook-associated protein 1 [K02396]
- flgL (BGLY_4180): flagellar hook-associated protein 3 FlgL [K02397]
- flgM (BGLY_4183): negative regulator of flagellin synthesis FlgM [K02398]
- flhA (BGLY_1854): flagellar biosynthesis protein FlhA [K02400]
- flhB (BGLY_1853): flagellar biosynthesis protein FlhB [K02401]
- sigD (BGLY_1862): RNA polymerase sigma factor FliA [K02405]
- BGLY_2397: flagellin [K02406]
- hag1 (BGLY_4174): flagellin [K02406]
- hag2 (BGLY_4175): flagellin [K02406]
- hag3 (BGLY_4176): flagellin [K02406]
- fliD (BGLY_4172): flagellar hook-associated protein 2 [K02407]
- fliE (BGLY_1835): flagellar hook-basal body complex protein FliE [K02408]
- BGLY_1836: flagellar M-ring protein FliF [K02409]
- fliG (BGLY_1837): flagellar motor switch protein FliG [K02410]
- BGLY_1838: flagellar assembly protein FliH [K02411]
- fliI (BGLY_1839): Flagellum-specific ATP synthase [K02412; EC 7.4.2.8]
- fliJ (BGLY_1840): flagellar protein FliJ [K02413]
- BGLY_1842: flagellar hook-length control protein FliK [K02414]
- BGLY_1845: flagellar protein FliL [K02415]
- fliM (BGLY_1846): flagellar motor switch protein FliM [K02416]
- fliY (BGLY_1847): flagellar motor switch protein FliN [K02417]
- BGLY_1849: flagellar protein FliO/FliZ [K02418]
- fliP (BGLY_1850): flagellar biosynthesis protein FliP [K02419]
- fliQ (BGLY_1851): flagellar biosynthesis protein FliQ [K02420]
- fliR (BGLY_1852): flagellar biosynthesis protein FliR [K02421]
- fliS (BGLY_4171): flagellar secretion chaperone FliS [K02422]
- BGLY_4170: flagellar protein FliT [K02423]
- yckB (BGLY_0392): ABC transporter substrate-binding protein [K02424]
- yckK (BGLY_0430): solute-binding family protein 3 YckK [K02424]
- motA (BGLY_1462): flagellar motor protein MotA [K02556]
- ytxD (BGLY_3522): flagellar motor protein MotP [K02556]
- motB (BGLY_1461): flagellar motor protein MotB [K02557]
- ytxE (BGLY_3521): flagellar motor protein MotS [K02557]
- sigA (BGLY_2976): RNA polymerase primary sigma factor [K03086]
- BGLY_4072: RNA polymerase sigma-54 factor [K03092]

The pathway described above: Flagellar assembly - Bacillus glycinifermentans
KEGG pathway bgy02040
Class: Cellular Processes > Cell motility
